# Pilosella lactucella (part 3 of 4)

GT47+GT47
  DAPILA1EN2_LOCUS14521 (fragment) [CAN4980416.1]
  DAPILA1EN1_LOCUS7607 [CAN4891003.1]
  DAPILA1EN1_LOCUS7425 (fragment) [CAN4890821.1]
GT48
  DAPILA1EN1_LOCUS15624 (fragment) [CAN4910136.1]
  DAPILA1EN2_LOCUS12496 (fragment) [CAN4974812.1]
  DAPILA1EN1_LOCUS25173 [CAN4931435.1]
  DAPILA1EN1_LOCUS15589 [CAN4910066.1]
  DAPILA1EN1_LOCUS8062 [CAN4891833.1]
  DAPILA1EN2_LOCUS28193 [CAN5009377.1]
  DAPILA1EN1_LOCUS21699 [CAN4923370.1]
  DAPILA1EN2_LOCUS31858 [CAN5017095.1]
  DAPILA1EN1_LOCUS16134 (fragment) [CAN4911021.1]
  DAPILA1EN1_LOCUS25170 (fragment) [CAN4931429.1]
  DAPILA1EN2_LOCUS28134 (fragment) [CAN5009259.1]
  DAPILA1EN2_LOCUS16572 (fragment) [CAN4984518.1]
  DAPILA1EN1_LOCUS2117 [CAN4878672.1]
  DAPILA1EN2_LOCUS16575 [CAN4984524.1]
  DAPILA1EN2_LOCUS24726 [CAN5001299.1]
  DAPILA1EN1_LOCUS12172 (fragment) [CAN4901604.1]
  DAPILA1EN1_LOCUS13347 [CAN4903954.1]
  DAPILA1EN1_LOCUS3933 (fragment) [CAN4883321.1]
  DAPILA1EN2_LOCUS25327 (fragment) [CAN5002501.1]
  DAPILA1EN1_LOCUS16135 [CAN4911022.1]
  DAPILA1EN2_LOCUS16573 (fragment) [CAN4984520.1]
  DAPILA1EN2_LOCUS24353 [CAN5000553.1]
  DAPILA1EN1_LOCUS30244 [CAN4940682.1]
  DAPILA1EN2_LOCUS28132 [CAN5009255.1]
  DAPILA1EN1_LOCUS1686 [CAN4877810.1]
  DAPILA1EN1_LOCUS20276 (fragment) [CAN4918571.1]
  DAPILA1EN2_LOCUS16574 (fragment) [CAN4984522.1]
  DAPILA1EN2_LOCUS28139 (fragment) [CAN5009269.1]
  DAPILA1EN1_LOCUS22045 [CAN4924062.1]
  DAPILA1EN1_LOCUS25114 [CAN4931317.1]
  DAPILA1EN2_LOCUS13663 [CAN4976517.1]
  DAPILA1EN2_LOCUS15935 [CAN4983244.1]
  DAPILA1EN1_LOCUS12173 [CAN4901606.1]
  DAPILA1EN2_LOCUS12497 [CAN4974813.1]
GT48+GT48
  DAPILA1EN2_LOCUS25966 (fragment) [CAN5004924.1]
GT50
  DAPILA1EN1_LOCUS24171 [CAN4927943.1]
  DAPILA1EN2_LOCUS21935 (fragment) [CAN4997612.1]
GT57
  DAPILA1EN2_LOCUS28086 [CAN5009163.1]
  DAPILA1EN2_LOCUS10522 [CAN4972224.1]
  DAPILA1EN1_LOCUS10316 [CAN4899524.1]
  DAPILA1EN1_LOCUS25223 [CAN4931535.1]
GT58
  DAPILA1EN1_LOCUS9488 [CAN4894688.1]
GT59
  DAPILA1EN2_LOCUS29549 [CAN5013339.1]
  DAPILA1EN1_LOCUS28071 [CAN4937766.1]
GT61
  DAPILA1EN2_LOCUS19006 [CAN4990606.1]
  DAPILA1EN1_LOCUS8893 [CAN4893498.1]
  DAPILA1EN1_LOCUS23420 [CAN4926812.1]
  DAPILA1EN1_LOCUS4523 [CAN4884501.1]
  DAPILA1EN2_LOCUS22779 [CAN4998552.1]
  DAPILA1EN1_LOCUS4194 [CAN4883843.1]
  DAPILA1EN1_LOCUS4444 [CAN4884343.1]
  DAPILA1EN1_LOCUS18478 [CAN4915911.1]
  DAPILA1EN2_LOCUS22785 [CAN4998558.1]
  DAPILA1EN2_LOCUS21023 [CAN4994455.1]
  DAPILA1EN1_LOCUS23353 [CAN4926678.1]
  DAPILA1EN2_LOCUS22780 (fragment) [CAN4998553.1]
  DAPILA1EN2_LOCUS35588 (fragment) [CAN5024458.1]
  DAPILA1EN2_LOCUS19028 [CAN4990650.1]
  DAPILA1EN2_LOCUS22777 [CAN4998550.1]
  DAPILA1EN1_LOCUS4525 [CAN4884505.1]
  DAPILA1EN1_LOCUS20387 [CAN4918793.1]
  DAPILA1EN1_LOCUS23356 (fragment) [CAN4926684.1]
  DAPILA1EN1_LOCUS18461 [CAN4915894.1]
GT64
  DAPILA1EN2_LOCUS32373 [CAN5017610.1]
  DAPILA1EN2_LOCUS19575 [CAN4991745.1]
  DAPILA1EN1_LOCUS24902 [CAN4930893.1]
  DAPILA1EN2_LOCUS28424 [CAN5009839.1]
  DAPILA1EN1_LOCUS30748 [CAN4941186.1]
  DAPILA1EN1_LOCUS3981 [CAN4883417.1]
GT66
  DAPILA1EN1_LOCUS7612 [CAN4891008.1]
  DAPILA1EN1_LOCUS1256 [CAN4876951.1]
  DAPILA1EN2_LOCUS29423 [CAN5013087.1]
  DAPILA1EN1_LOCUS27950 [CAN4937524.1]
GT75
  DAPILA1EN2_LOCUS10040 [CAN4971260.1]
  DAPILA1EN2_LOCUS14937 [CAN4981248.1]
  DAPILA1EN2_LOCUS35145 [CAN5023991.1]
  DAPILA1EN1_LOCUS8900 [CAN4893512.1]
  DAPILA1EN1_LOCUS12118 [CAN4901496.1]
  DAPILA1EN1_LOCUS14576 [CAN4908040.1]
  DAPILA1EN2_LOCUS29494 [CAN5013229.1]
  DAPILA1EN2_LOCUS12443 [CAN4974759.1]
  DAPILA1EN1_LOCUS9869 [CAN4899077.1]
  DAPILA1EN1_LOCUS28026 [CAN4937676.1]
  DAPILA1EN1_LOCUS11479 [CAN4900687.1]
  DAPILA1EN1_LOCUS4479 [CAN4884413.1]
  DAPILA1EN2_LOCUS21034 [CAN4994466.1]
  DAPILA1EN2_LOCUS11779 [CAN4974056.1]
  DAPILA1EN1_LOCUS20396 [CAN4918811.1]
GT76
  DAPILA1EN1_LOCUS30252 [CAN4940690.1]
  DAPILA1EN2_LOCUS31866 [CAN5017103.1]
GT77
  DAPILA1EN1_LOCUS30883 (fragment) [CAN4941321.1]
  DAPILA1EN1_LOCUS30882 [CAN4941320.1]
  DAPILA1EN1_LOCUS13410 [CAN4904080.1]
  DAPILA1EN2_LOCUS28587 [CAN5010165.1]
  DAPILA1EN2_LOCUS35039 [CAN5023885.1]
  DAPILA1EN2_LOCUS32513 (fragment) [CAN5017750.1]
  DAPILA1EN1_LOCUS11318 [CAN4900526.1]
  DAPILA1EN1_LOCUS24735 [CAN4930559.1]
  DAPILA1EN2_LOCUS32512 [CAN5017749.1]
  DAPILA1EN1_LOCUS21167 [CAN4922306.1]
  DAPILA1EN2_LOCUS25265 [CAN5002377.1]
  DAPILA1EN2_LOCUS11621 [CAN4973898.1]
  DAPILA1EN2_LOCUS13723 [CAN4976637.1]
  DAPILA1EN1_LOCUS2800 [CAN4880617.1]
  DAPILA1EN2_LOCUS33099 [CAN5021789.1]
GT87
  DAPILA1EN1_LOCUS15462 [CAN4909812.1]
GT90
  DAPILA1EN1_LOCUS21240 [CAN4922452.1]
  DAPILA1EN1_LOCUS19549 [CAN4917117.1]
  DAPILA1EN2_LOCUS13411 [CAN4976013.1]
GT95
  DAPILA1EN1_LOCUS12812 (fragment) [CAN4902884.1]
  DAPILA1EN1_LOCUS5078 [CAN4887968.1]
  DAPILA1EN1_LOCUS21950 [CAN4923872.1]
  DAPILA1EN1_LOCUS19169 (fragment) [CAN4916602.1]
  DAPILA1EN2_LOCUS24467 [CAN5000781.1]
GT96+GT96
  DAPILA1EN2_LOCUS31656 [CAN5016819.1]
  DAPILA1EN1_LOCUS30044 [CAN4940482.1]
GT106
  DAPILA1EN1_LOCUS28752 [CAN4939128.1]
  DAPILA1EN2_LOCUS20931 [CAN4994363.1]
  DAPILA1EN1_LOCUS12850 [CAN4902960.1]
  DAPILA1EN1_LOCUS11626 [CAN4900834.1]
  DAPILA1EN2_LOCUS14243 [CAN4979860.1]
  DAPILA1EN2_LOCUS32356 [CAN5017593.1]
  DAPILA1EN2_LOCUS13854 [CAN4976899.1]
  DAPILA1EN1_LOCUS30735 (fragment) [CAN4941173.1]
  DAPILA1EN2_LOCUS13202 [CAN4975595.1]
  DAPILA1EN2_LOCUS34496 [CAN5023276.1]
  DAPILA1EN1_LOCUS25328 [CAN4931745.1]
  DAPILA1EN2_LOCUS34820 [CAN5023666.1]
  DAPILA1EN1_LOCUS16593 [CAN4911480.1]
  DAPILA1EN2_LOCUS24654 [CAN5001155.1]
  DAPILA1EN1_LOCUS13545 [CAN4904350.1]
  DAPILA1EN1_LOCUS14151 (fragment) [CAN4907190.1]
  DAPILA1EN1_LOCUS1880 [CAN4878198.1]
  DAPILA1EN1_LOCUS12156 [CAN4901572.1]
  DAPILA1EN2_LOCUS11757 [CAN4974034.1]
  DAPILA1EN1_LOCUS14101 [CAN4907090.1]
  DAPILA1EN2_LOCUS12263 [CAN4974579.1]
  DAPILA1EN1_LOCUS3238 [CAN4881931.1]
  DAPILA1EN1_LOCUS24962 [CAN4931013.1]
  DAPILA1EN2_LOCUS16121 [CAN4983616.1]
  DAPILA1EN1_LOCUS7701 [CAN4891110.1]
  DAPILA1EN1_LOCUS19998 [CAN4918015.1]
  DAPILA1EN1_LOCUS7797 [CAN4891302.1]
  DAPILA1EN2_LOCUS24890 [CAN5001627.1]
  DAPILA1EN1_LOCUS4556 (fragment) [CAN4886924.1]
  DAPILA1EN2_LOCUS20637 [CAN4993869.1]
  DAPILA1EN1_LOCUS1780 [CAN4877998.1]
  DAPILA1EN2_LOCUS31008 [CAN5016139.1]
  DAPILA1EN2_LOCUS12684 [CAN4975000.1]
  DAPILA1EN1_LOCUS11935 [CAN4901143.1]
  DAPILA1EN2_LOCUS20635 [CAN4993865.1]
  DAPILA1EN2_LOCUS30292 [CAN5014825.1]
  DAPILA1EN2_LOCUS12478 [CAN4974794.1]
  DAPILA1EN2_LOCUS29200 [CAN5012641.1]
  DAPILA1EN1_LOCUS20291 [CAN4918601.1]
  DAPILA1EN1_LOCUS21530 [CAN4923032.1]
  DAPILA1EN1_LOCUS26078 (fragment) [CAN4933211.1]
  DAPILA1EN1_LOCUS8581 [CAN4892874.1]
  DAPILA1EN1_LOCUS3350 [CAN4882155.1]
  DAPILA1EN2_LOCUS11943 [CAN4974220.1]
  DAPILA1EN1_LOCUS29893 [CAN4940331.1]
  DAPILA1EN2_LOCUS27497 [CAN5007985.1]
  DAPILA1EN1_LOCUS13921 [CAN4906730.1]
  DAPILA1EN2_LOCUS28356 [CAN5009703.1]
  DAPILA1EN2_LOCUS33291 [CAN5021981.1]
  DAPILA1EN1_LOCUS15724 [CAN4910336.1]
  DAPILA1EN2_LOCUS35134 [CAN5023980.1]
  DAPILA1EN1_LOCUS25683 [CAN4932455.1]
  DAPILA1EN2_LOCUS14440 [CAN4980254.1]
  DAPILA1EN2_LOCUS25603 (fragment) [CAN5004544.1]
  DAPILA1EN2_LOCUS31462 [CAN5016625.1]
  DAPILA1EN2_LOCUS26851 [CAN5006693.1]
  DAPILA1EN1_LOCUS14220 [CAN4907328.1]
  DAPILA1EN1_LOCUS26265 [CAN4933398.1]
  DAPILA1EN1_LOCUS12360 [CAN4901980.1]
  DAPILA1EN2_LOCUS27875 [CAN5008741.1]
  DAPILA1EN1_LOCUS11458 [CAN4900666.1]
  DAPILA1EN2_LOCUS17126 [CAN4985087.1]
  DAPILA1EN1_LOCUS593 [CAN4875557.1]
  DAPILA1EN1_LOCUS21777 [CAN4923526.1]
  DAPILA1EN2_LOCUS14569 [CAN4980512.1]
  DAPILA1EN1_LOCUS27747 [CAN4937118.1]
  DAPILA1EN1_LOCUS29445 [CAN4939883.1]
GT116
  DAPILA1EN1_LOCUS18143 [CAN4915576.1]
  DAPILA1EN1_LOCUS17030 [CAN4911917.1]
  DAPILA1EN1_LOCUS12333 [CAN4901926.1]
  DAPILA1EN2_LOCUS17551 [CAN4985512.1]
  DAPILA1EN2_LOCUS18684 [CAN4989963.1]
  DAPILA1EN1_LOCUS10922 [CAN4900130.1]
  DAPILA1EN1_LOCUS21911 [CAN4923794.1]
  DAPILA1EN2_LOCUS11601 [CAN4973878.1]
  DAPILA1EN2_LOCUS24510 [CAN5000867.1]
  DAPILA1EN2_LOCUS24724 [CAN5001295.1]
  DAPILA1EN1_LOCUS21701 [CAN4923374.1]
  DAPILA1EN1_LOCUS3157 (fragment) [CAN4881690.1]
  DAPILA1EN2_LOCUS11186 [CAN4973463.1]
  DAPILA1EN2_LOCUS12656 [CAN4974972.1]
  DAPILA1EN2_LOCUS13083 [CAN4975399.1]
  DAPILA1EN1_LOCUS12742 [CAN4902744.1]
  DAPILA1EN1_LOCUS11292 [CAN4900500.1]
GTnc
  DAPILA1EN2_LOCUS12246 [CAN4974562.1]
  DAPILA1EN1_LOCUS30366 (fragment) [CAN4940804.1]
  DAPILA1EN2_LOCUS20641 [CAN4993877.1]
  DAPILA1EN1_LOCUS25438 [CAN4931965.1]
  DAPILA1EN1_LOCUS30048 [CAN4940486.1]
  DAPILA1EN2_LOCUS31660 [CAN5016823.1]
  DAPILA1EN2_LOCUS21265 [CAN4994697.1]
  DAPILA1EN1_LOCUS20002 [CAN4918023.1]
  DAPILA1EN1_LOCUS11915 [CAN4901123.1]
  DAPILA1EN2_LOCUS27775 [CAN5008541.1]
  DAPILA1EN1_LOCUS17972 (fragment) [CAN4915405.1]
  DAPILA1EN2_LOCUS31986 (fragment) [CAN5017223.1]
PL1
  DAPILA1EN2_LOCUS17737 [CAN4985698.1]
  DAPILA1EN1_LOCUS30543 [CAN4940981.1]
  DAPILA1EN1_LOCUS5391 [CAN4888594.1]
  DAPILA1EN1_LOCUS20802 [CAN4919623.1]
  DAPILA1EN1_LOCUS2204 (fragment) [CAN4878846.1]
  DAPILA1EN2_LOCUS16147 [CAN4983668.1]
  DAPILA1EN1_LOCUS30628 [CAN4941066.1]
  DAPILA1EN1_LOCUS26391 [CAN4933524.1]
  DAPILA1EN2_LOCUS15568 [CAN4982510.1]
  DAPILA1EN1_LOCUS29973 [CAN4940411.1]
  DAPILA1EN1_LOCUS15747 [CAN4910382.1]
  DAPILA1EN1_LOCUS28726 [CAN4939076.1]
  DAPILA1EN1_LOCUS17210 [CAN4912097.1]
  DAPILA1EN2_LOCUS26724 [CAN5006439.1]
  DAPILA1EN2_LOCUS21436 [CAN4994868.1]
  DAPILA1EN1_LOCUS6299 [CAN4889695.1]
  DAPILA1EN2_LOCUS35345 [CAN5024191.1]
  DAPILA1EN1_LOCUS373 [CAN4874898.1]
  DAPILA1EN2_LOCUS31652 [CAN5016815.1]
  DAPILA1EN1_LOCUS5396 [CAN4888604.1]
  DAPILA1EN2_LOCUS30259 [CAN5014759.1]
  DAPILA1EN1_LOCUS2880 [CAN4880857.1]
  DAPILA1EN1_LOCUS18948 [CAN4916381.1]
  DAPILA1EN2_LOCUS32246 [CAN5017483.1]
  DAPILA1EN2_LOCUS31577 [CAN5016740.1]
  DAPILA1EN2_LOCUS19522 [CAN4991639.1]
  DAPILA1EN1_LOCUS4005 [CAN4883465.1]
  DAPILA1EN1_LOCUS5248 [CAN4888308.1]
  DAPILA1EN1_LOCUS26919 (fragment) [CAN4934052.1]
  DAPILA1EN1_LOCUS30040 [CAN4940478.1]
  DAPILA1EN2_LOCUS32163 [CAN5017400.1]
  DAPILA1EN1_LOCUS15201 [CAN4909290.1]
PL1+PL1+PL1
  DAPILA1EN2_LOCUS27752 [CAN5008495.1]
  DAPILA1EN1_LOCUS25460 [CAN4932009.1]
PL4
  DAPILA1EN1_LOCUS19287 [CAN4916720.1]
  DAPILA1EN1_LOCUS13876 [CAN4906640.1]
  DAPILA1EN1_LOCUS13873 [CAN4906634.1]
  DAPILA1EN1_LOCUS10585 [CAN4899793.1]
  DAPILA1EN2_LOCUS19953 [CAN4992501.1]
  DAPILA1EN2_LOCUS14197 [CAN4979768.1]
PL4+PL4
  DAPILA1EN1_LOCUS13874 [CAN4906636.1]
PL4+PL4+PL4
  DAPILA1EN2_LOCUS14198 (fragment) [CAN4979770.1]
CE6
  DAPILA1EN1_LOCUS11132 [CAN4900340.1]
CE8
  DAPILA1EN2_LOCUS15480 [CAN4982334.1]
  DAPILA1EN2_LOCUS21684 [CAN4995116.1]
  DAPILA1EN2_LOCUS17923 [CAN4988694.1]
  DAPILA1EN1_LOCUS30922 [CAN4941360.1]
  DAPILA1EN1_LOCUS19625 [CAN4917269.1]
  DAPILA1EN1_LOCUS4558 [CAN4886928.1]
  DAPILA1EN1_LOCUS498 [CAN4875272.1]
  DAPILA1EN1_LOCUS7808 [CAN4891324.1]
  DAPILA1EN1_LOCUS7753 [CAN4891214.1]
  DAPILA1EN1_LOCUS9789 [CAN4898997.1]
  DAPILA1EN1_LOCUS29260 [CAN4939698.1]
  DAPILA1EN2_LOCUS12232 [CAN4974548.1]
  DAPILA1EN2_LOCUS28565 (fragment) [CAN5010121.1]
  DAPILA1EN2_LOCUS15484 [CAN4982342.1]
  DAPILA1EN1_LOCUS30925 [CAN4941363.1]
  DAPILA1EN1_LOCUS17407 [CAN4914698.1]
  DAPILA1EN2_LOCUS28529 [CAN5010049.1]
  DAPILA1EN2_LOCUS19042 [CAN4990678.1]
  DAPILA1EN1_LOCUS17286 (fragment) [CAN4912173.1]
  DAPILA1EN2_LOCUS9963 [CAN4971106.1]
  DAPILA1EN1_LOCUS7809 [CAN4891326.1]
  DAPILA1EN1_LOCUS3330 [CAN4882115.1]
  DAPILA1EN2_LOCUS15256 [CAN4981886.1]
  DAPILA1EN2_LOCUS25552 (fragment) [CAN5004493.1]
  DAPILA1EN1_LOCUS6236 [CAN4889632.1]
  DAPILA1EN2_LOCUS20253 [CAN4993101.1]
  DAPILA1EN2_LOCUS33496 [CAN5022200.1]
  DAPILA1EN1_LOCUS4259 [CAN4883973.1]
  DAPILA1EN1_LOCUS24791 [CAN4930671.1]
  DAPILA1EN2_LOCUS26788 (fragment) [CAN5006567.1]
  DAPILA1EN1_LOCUS21099 [CAN4920217.1]
  DAPILA1EN1_LOCUS4398 [CAN4884251.1]
  DAPILA1EN1_LOCUS17401 [CAN4914686.1]
  DAPILA1EN1_LOCUS7629 [CAN4891025.1]
  DAPILA1EN1_LOCUS8205 [CAN4892122.1]
  DAPILA1EN1_LOCUS13947 (fragment) [CAN4906782.1]
  DAPILA1EN2_LOCUS25551 [CAN5004492.1]
  DAPILA1EN1_LOCUS7807 [CAN4891322.1]
  DAPILA1EN1_LOCUS21057 [CAN4920133.1]
  DAPILA1EN1_LOCUS11898 [CAN4901106.1]
  DAPILA1EN1_LOCUS4598 [CAN4887008.1]
  DAPILA1EN1_LOCUS4296 [CAN4884047.1]
  DAPILA1EN1_LOCUS2431 [CAN4879512.1]
  DAPILA1EN1_LOCUS7760 [CAN4891228.1]
  DAPILA1EN1_LOCUS18492 [CAN4915925.1]
  DAPILA1EN2_LOCUS32689 [CAN5017926.1]
  DAPILA1EN1_LOCUS15112 [CAN4909112.1]
  DAPILA1EN2_LOCUS12229 [CAN4974545.1]
  DAPILA1EN2_LOCUS32560 [CAN5017797.1]
  DAPILA1EN1_LOCUS14898 [CAN4908684.1]
  DAPILA1EN1_LOCUS3722 [CAN4882899.1]
  DAPILA1EN2_LOCUS12228 [CAN4974544.1]
  DAPILA1EN2_LOCUS32564 [CAN5017801.1]
  DAPILA1EN1_LOCUS11899 [CAN4901107.1]
  DAPILA1EN1_LOCUS31055 [CAN4941493.1]
  DAPILA1EN2_LOCUS33478 [CAN5022182.1]
  DAPILA1EN2_LOCUS17926 [CAN4988697.1]
  DAPILA1EN1_LOCUS6867 [CAN4890263.1]
  DAPILA1EN1_LOCUS24754 (fragment) [CAN4930597.1]
  DAPILA1EN2_LOCUS26780 [CAN5006551.1]
  DAPILA1EN2_LOCUS30797 [CAN5015835.1]
  DAPILA1EN1_LOCUS3469 [CAN4882393.1]
  DAPILA1EN1_LOCUS27415 [CAN4934548.1]
  DAPILA1EN1_LOCUS15119 [CAN4909126.1]
  DAPILA1EN1_LOCUS26334 [CAN4933467.1]
  DAPILA1EN2_LOCUS21723 [CAN4995155.1]
  DAPILA1EN2_LOCUS25068 [CAN5001983.1]
  DAPILA1EN1_LOCUS30924 [CAN4941362.1]
  DAPILA1EN1_LOCUS3471 [CAN4882397.1]
  DAPILA1EN2_LOCUS32563 [CAN5017800.1]
  DAPILA1EN1_LOCUS21361 [CAN4922694.1]
  DAPILA1EN2_LOCUS32562 [CAN5017799.1]
  DAPILA1EN1_LOCUS27416 [CAN4934549.1]
CE8+CE8
  DAPILA1EN2_LOCUS12230 [CAN4974546.1]
  DAPILA1EN1_LOCUS11900 [CAN4901108.1]
  DAPILA1EN2_LOCUS21683 [CAN4995115.1]
  DAPILA1EN2_LOCUS15184 [CAN4981742.1]
  DAPILA1EN1_LOCUS21056 [CAN4920131.1]
CE8+CE8+CE8
  DAPILA1EN1_LOCUS14828 [CAN4908544.1]
CE8+GH9
  DAPILA1EN1_LOCUS187 [CAN4874340.1]
CE11
  DAPILA1EN1_LOCUS25542 [CAN4932173.1]
  DAPILA1EN2_LOCUS27674 [CAN5008339.1]
CE13
  DAPILA1EN1_LOCUS24748 [CAN4930585.1]
  DAPILA1EN2_LOCUS28573 [CAN5010137.1]
  DAPILA1EN2_LOCUS32639 [CAN5017876.1]
  DAPILA1EN2_LOCUS34013 [CAN5022793.1]
  DAPILA1EN1_LOCUS23151 [CAN4926274.1]
  DAPILA1EN2_LOCUS19052 [CAN4990698.1]
  DAPILA1EN2_LOCUS23071 [CAN4998844.1]
  DAPILA1EN1_LOCUS24745 [CAN4930579.1]
  DAPILA1EN2_LOCUS33809 [CAN5022530.1]
  DAPILA1EN1_LOCUS8779 [CAN4893270.1]
  DAPILA1EN2_LOCUS33805 [CAN5022522.1]
  DAPILA1EN2_LOCUS28576 [CAN5010143.1]
  DAPILA1EN1_LOCUS18501 [CAN4915934.1]
  DAPILA1EN1_LOCUS31006 [CAN4941444.1]
CEnc
  DAPILA1EN2_LOCUS11416 [CAN4973693.1]
  DAPILA1EN1_LOCUS11133 [CAN4900341.1]
  DAPILA1EN1_LOCUS15871 [CAN4910630.1]
  DAPILA1EN2_LOCUS11417 [CAN4973694.1]
AA1
  DAPILA1EN2_LOCUS10214 [CAN4971608.1]
  DAPILA1EN2_LOCUS21152 [CAN4994584.1]
  DAPILA1EN1_LOCUS6978 [CAN4890374.1]
  DAPILA1EN2_LOCUS14301 [CAN4979976.1]
  DAPILA1EN1_LOCUS10043 [CAN4899251.1]
  DAPILA1EN1_LOCUS20652 [CAN4919323.1]
  DAPILA1EN2_LOCUS14307 [CAN4979988.1]
  DAPILA1EN2_LOCUS21111 [CAN4994543.1]
  DAPILA1EN1_LOCUS2453 [CAN4879578.1]
  DAPILA1EN2_LOCUS21292 (fragment) [CAN4994724.1]
  DAPILA1EN2_LOCUS27236 [CAN5007463.1]
  DAPILA1EN1_LOCUS20651 [CAN4919321.1]
  DAPILA1EN1_LOCUS13969 [CAN4906826.1]
  DAPILA1EN2_LOCUS34704 [CAN5023511.1]
  DAPILA1EN1_LOCUS29634 [CAN4940072.1]
  DAPILA1EN1_LOCUS845 [CAN4876130.1]
  DAPILA1EN2_LOCUS21151 [CAN4994583.1]
  DAPILA1EN1_LOCUS4220 [CAN4883895.1]
  DAPILA1EN1_LOCUS18686 [CAN4916119.1]
  DAPILA1EN1_LOCUS20285 [CAN4918589.1]
  DAPILA1EN2_LOCUS20924 [CAN4994356.1]
  DAPILA1EN1_LOCUS4602 [CAN4887016.1]
  DAPILA1EN1_LOCUS595 (fragment) [CAN4875563.1]
  DAPILA1EN2_LOCUS10212 (fragment) [CAN4971604.1]
  DAPILA1EN2_LOCUS19284 (fragment) [CAN4991163.1]
  DAPILA1EN1_LOCUS20070 [CAN4918159.1]
  DAPILA1EN1_LOCUS9152 [CAN4894016.1]
  DAPILA1EN2_LOCUS14306 [CAN4979986.1]
  DAPILA1EN1_LOCUS20518 [CAN4919055.1]
  DAPILA1EN2_LOCUS13494 [CAN4976179.1]
  DAPILA1EN2_LOCUS14304 [CAN4979982.1]
  DAPILA1EN2_LOCUS31211 [CAN5016363.1]
  DAPILA1EN1_LOCUS20475 [CAN4918969.1]
  DAPILA1EN1_LOCUS20237 [CAN4918493.1]
  DAPILA1EN1_LOCUS13177 [CAN4903614.1]
  DAPILA1EN2_LOCUS27238 (fragment) [CAN5007467.1]
  DAPILA1EN1_LOCUS25920 (fragment) [CAN4932929.1]
  DAPILA1EN1_LOCUS25921 [CAN4932931.1]
  DAPILA1EN1_LOCUS13966 [CAN4906820.1]
  DAPILA1EN1_LOCUS13967 [CAN4906822.1]
  DAPILA1EN2_LOCUS14300 [CAN4979974.1]
  DAPILA1EN1_LOCUS4179 [CAN4883813.1]
  DAPILA1EN1_LOCUS30815 [CAN4941253.1]
  DAPILA1EN1_LOCUS8726 [CAN4893164.1]
  DAPILA1EN2_LOCUS32448 [CAN5017685.1]
  DAPILA1EN2_LOCUS14303 [CAN4979980.1]
  DAPILA1EN2_LOCUS20874 [CAN4994306.1]
  DAPILA1EN2_LOCUS20714 [CAN4994023.1]
  DAPILA1EN2_LOCUS14302 [CAN4979978.1]
AA1+AA1
  DAPILA1EN2_LOCUS14305 [CAN4979984.1]
AA2
  DAPILA1EN1_LOCUS717 [CAN4875874.1]
  DAPILA1EN2_LOCUS34602 [CAN5023409.1]
  DAPILA1EN1_LOCUS25352 [CAN4931793.1]
  DAPILA1EN1_LOCUS5102 [CAN4888016.1]
  DAPILA1EN1_LOCUS730 [CAN4875900.1]
  DAPILA1EN2_LOCUS27850 [CAN5008691.1]
AA2+AA2
  DAPILA1EN1_LOCUS25846 [CAN4932781.1]
  DAPILA1EN2_LOCUS27311 [CAN5007613.1]
AA3
  DAPILA1EN1_LOCUS22596 [CAN4925164.1]
  DAPILA1EN1_LOCUS14764 [CAN4908416.1]
  DAPILA1EN2_LOCUS15122 [CAN4981618.1]
  DAPILA1EN1_LOCUS30954 (fragment) [CAN4941392.1]
  DAPILA1EN2_LOCUS28917 [CAN5010820.1]
  DAPILA1EN1_LOCUS22616 [CAN4925204.1]
  DAPILA1EN2_LOCUS32591 [CAN5017828.1]
  DAPILA1EN1_LOCUS7868 [CAN4891444.1]
  DAPILA1EN2_LOCUS12255 [CAN4974571.1]
  DAPILA1EN1_LOCUS11924 [CAN4901132.1]
  DAPILA1EN1_LOCUS4844 [CAN4887500.1]
  DAPILA1EN1_LOCUS24427 [CAN4929943.1]
  DAPILA1EN1_LOCUS7801 [CAN4891310.1]
  DAPILA1EN2_LOCUS23720 [CAN4999493.1]
AA5
  DAPILA1EN1_LOCUS29184 [CAN4939622.1]
  DAPILA1EN1_LOCUS1240 [CAN4876919.1]
  DAPILA1EN2_LOCUS24131 (fragment) [CAN5000109.1]
  DAPILA1EN2_LOCUS14592 [CAN4980558.1]
  DAPILA1EN2_LOCUS28558 [CAN5010107.1]
  DAPILA1EN1_LOCUS24761 [CAN4930611.1]
  DAPILA1EN1_LOCUS11410 [CAN4900618.1]
  DAPILA1EN1_LOCUS11433 (fragment) [CAN4900641.1]
  DAPILA1EN2_LOCUS11713 [CAN4973990.1]
  DAPILA1EN2_LOCUS11734 (fragment) [CAN4974011.1]
  DAPILA1EN1_LOCUS20367 [CAN4918753.1]
  DAPILA1EN1_LOCUS11412 [CAN4900620.1]
  DAPILA1EN1_LOCUS11405 [CAN4900613.1]
  DAPILA1EN2_LOCUS11716 [CAN4973993.1]
  DAPILA1EN2_LOCUS28322 [CAN5009635.1]
  DAPILA1EN2_LOCUS33662 (fragment) [CAN5022366.1]
  DAPILA1EN1_LOCUS14527 [CAN4907942.1]
  DAPILA1EN2_LOCUS11711 [CAN4973988.1]
  DAPILA1EN1_LOCUS11407 [CAN4900615.1]
  DAPILA1EN2_LOCUS11707 [CAN4973984.1]
  DAPILA1EN1_LOCUS14246 [CAN4907380.1]
  DAPILA1EN2_LOCUS11712 [CAN4973989.1]
  DAPILA1EN1_LOCUS11408 [CAN4900616.1]
  DAPILA1EN1_LOCUS1241 [CAN4876921.1]
  DAPILA1EN2_LOCUS11710 [CAN4973987.1]
  DAPILA1EN2_LOCUS34227 [CAN5023007.1]
  DAPILA1EN1_LOCUS24992 [CAN4931073.1]
  DAPILA1EN2_LOCUS13958 [CAN4977107.1]
  DAPILA1EN1_LOCUS11409 [CAN4900617.1]
  DAPILA1EN2_LOCUS11714 [CAN4973991.1]
  DAPILA1EN1_LOCUS14245 (fragment) [CAN4907378.1]
  DAPILA1EN1_LOCUS7598 [CAN4890994.1]
  DAPILA1EN2_LOCUS14882 [CAN4981138.1]
  DAPILA1EN1_LOCUS22258 (fragment) [CAN4924488.1]
  DAPILA1EN2_LOCUS11715 [CAN4973992.1]
  DAPILA1EN2_LOCUS11717 [CAN4973994.1]
  DAPILA1EN1_LOCUS11404 [CAN4900612.1]
  DAPILA1EN1_LOCUS11403 [CAN4900611.1]
  DAPILA1EN2_LOCUS21004 [CAN4994436.1]
  DAPILA1EN2_LOCUS30716 [CAN5015673.1]
  DAPILA1EN1_LOCUS11411 [CAN4900619.1]
  DAPILA1EN1_LOCUS13650 [CAN4904560.1]
  DAPILA1EN2_LOCUS14591 (fragment) [CAN4980556.1]
AA5+GH16
  DAPILA1EN1_LOCUS1242 [CAN4876923.1]
AA6
  DAPILA1EN1_LOCUS9140 (fragment) [CAN4893992.1]
  DAPILA1EN1_LOCUS854 [CAN4876148.1]
  DAPILA1EN2_LOCUS35512 [CAN5024358.1]
  DAPILA1EN2_LOCUS27196 [CAN5007383.1]
  DAPILA1EN1_LOCUS25960 [CAN4933009.1]
AAnc
  DAPILA1EN2_LOCUS10149 [CAN4971478.1]
  DAPILA1EN2_LOCUS34480 [CAN5023260.1]
  DAPILA1EN1_LOCUS19627 [CAN4917273.1]
  DAPILA1EN1_LOCUS30436 [CAN4940874.1]
  DAPILA1EN2_LOCUS17975 [CAN4988746.1]
  DAPILA1EN2_LOCUS30449 [CAN5015139.1]
  DAPILA1EN2_LOCUS31412 [CAN5016575.1]
  DAPILA1EN1_LOCUS28679 [CAN4938982.1]
  DAPILA1EN1_LOCUS17843 [CAN4915276.1]
  DAPILA1EN1_LOCUS12280 [CAN4901820.1]
  DAPILA1EN2_LOCUS17907 [CAN4988678.1]
  DAPILA1EN1_LOCUS3814 [CAN4883083.1]
  DAPILA1EN1_LOCUS19989 [CAN4917997.1]
  DAPILA1EN1_LOCUS17379 [CAN4914642.1]
  DAPILA1EN2_LOCUS32556 (fragment) [CAN5017793.1]
  DAPILA1EN1_LOCUS28972 [CAN4939410.1]
  DAPILA1EN1_LOCUS4001 [CAN4883457.1]
  DAPILA1EN1_LOCUS4938 [CAN4887688.1]
  DAPILA1EN2_LOCUS18380 [CAN4989355.1]
  DAPILA1EN2_LOCUS12610 [CAN4974926.1]
  DAPILA1EN1_LOCUS9962 [CAN4899170.1]
  DAPILA1EN2_LOCUS10148 [CAN4971476.1]
  DAPILA1EN1_LOCUS9266 [CAN4894244.1]
  DAPILA1EN1_LOCUS17456 [CAN4914796.1]
  DAPILA1EN1_LOCUS12692 [CAN4902644.1]
  DAPILA1EN1_LOCUS29846 [CAN4940284.1]
  DAPILA1EN1_LOCUS17385 [CAN4914654.1]
  DAPILA1EN1_LOCUS9963 [CAN4899171.1]
CBM13+CBM13
  DAPILA1EN1_LOCUS4856 [CAN4887524.1]
CBM18+GH19
  DAPILA1EN2_LOCUS25670 [CAN5004611.1]
  DAPILA1EN1_LOCUS27310 [CAN4934443.1]
  DAPILA1EN1_LOCUS27305 [CAN4934438.1]
  DAPILA1EN1_LOCUS28331 [CAN4938286.1]
  DAPILA1EN2_LOCUS29818 [CAN5013877.1]
  DAPILA1EN1_LOCUS1538 [CAN4877514.1]
  DAPILA1EN2_LOCUS25672 [CAN5004613.1]
CBM20
  DAPILA1EN1_LOCUS8732 [CAN4893176.1]
  DAPILA1EN1_LOCUS9129 [CAN4893970.1]
  DAPILA1EN1_LOCUS15682 [CAN4910252.1]
  DAPILA1EN2_LOCUS16062 [CAN4983498.1]
CBM20+CBM20+GH77
  DAPILA1EN1_LOCUS531 [CAN4875371.1]
  DAPILA1EN1_LOCUS530 [CAN4875368.1]
CBM22+GH10
  DAPILA1EN1_LOCUS12310 [CAN4901880.1]
  DAPILA1EN1_LOCUS14838 (fragment) [CAN4908564.1]
CBM22+GH10+CBM22+GH10
  DAPILA1EN1_LOCUS12309 (fragment) [CAN4901878.1]
CBM43
  DAPILA1EN2_LOCUS18566 [CAN4989727.1]
  DAPILA1EN1_LOCUS18325 [CAN4915758.1]
  DAPILA1EN1_LOCUS3284 [CAN4882023.1]
  DAPILA1EN1_LOCUS10118 [CAN4899326.1]
  DAPILA1EN1_LOCUS13306 [CAN4903872.1]
  DAPILA1EN2_LOCUS13622 [CAN4976435.1]
  DAPILA1EN1_LOCUS11507 [CAN4900715.1]
  DAPILA1EN2_LOCUS15911 (fragment) [CAN4983196.1]
  DAPILA1EN1_LOCUS18031 [CAN4915464.1]
  DAPILA1EN2_LOCUS15966 (fragment) [CAN4983306.1]
  DAPILA1EN2_LOCUS16116 [CAN4983606.1]
  DAPILA1EN1_LOCUS13588 [CAN4904436.1]
  DAPILA1EN2_LOCUS21011 [CAN4994443.1]
  DAPILA1EN1_LOCUS23742 [CAN4927456.1]
  DAPILA1EN2_LOCUS13897 [CAN4976985.1]
  DAPILA1EN2_LOCUS12887 [CAN4975203.1]
  DAPILA1EN2_LOCUS27051 [CAN5007093.1]
  DAPILA1EN2_LOCUS11812 [CAN4974089.1]
  DAPILA1EN1_LOCUS21936 [CAN4923844.1]
  DAPILA1EN1_LOCUS15718 [CAN4910324.1]
  DAPILA1EN2_LOCUS19194 [CAN4990983.1]
  DAPILA1EN1_LOCUS28761 [CAN4939146.1]
  DAPILA1EN2_LOCUS24428 [CAN5000703.1]
  DAPILA1EN2_LOCUS22393 [CAN4998166.1]
  DAPILA1EN1_LOCUS25523 [CAN4932135.1]
  DAPILA1EN2_LOCUS30314 [CAN5014869.1]
  DAPILA1EN2_LOCUS24474 [CAN5000795.1]
  DAPILA1EN1_LOCUS18614 [CAN4916047.1]
  DAPILA1EN2_LOCUS10297 [CAN4971774.1]
  DAPILA1EN1_LOCUS8140 [CAN4891992.1]
  DAPILA1EN2_LOCUS28084 [CAN5009159.1]
  DAPILA1EN1_LOCUS28652 (fragment) [CAN4938928.1]
  DAPILA1EN1_LOCUS14915 [CAN4908718.1]
  DAPILA1EN2_LOCUS18862 [CAN4990318.1]
  DAPILA1EN2_LOCUS27694 [CAN5008379.1]
  DAPILA1EN2_LOCUS35161 [CAN5024007.1]
  DAPILA1EN1_LOCUS16236 [CAN4911123.1]
  DAPILA1EN1_LOCUS21982 [CAN4923936.1]
  DAPILA1EN1_LOCUS20376 [CAN4918771.1]
  DAPILA1EN1_LOCUS26101 [CAN4933234.1]
  DAPILA1EN1_LOCUS12551 [CAN4902362.1]
  DAPILA1EN2_LOCUS16710 [CAN4984671.1]
  DAPILA1EN2_LOCUS15274 [CAN4981922.1]
CBM45
  DAPILA1EN2_LOCUS34837 [CAN5023683.1]
  DAPILA1EN1_LOCUS7205 [CAN4890601.1]
CBM45+CBM45
  DAPILA1EN2_LOCUS23968 [CAN4999783.1]
  DAPILA1EN2_LOCUS34836 [CAN5023682.1]
  DAPILA1EN2_LOCUS14039 [CAN4977269.1]
  DAPILA1EN1_LOCUS13727 [CAN4904714.1]
  DAPILA1EN1_LOCUS2884 [CAN4880869.1]
  DAPILA1EN1_LOCUS22398 [CAN4924768.1]
CBM45+CBM45+GH13
  DAPILA1EN2_LOCUS27753 [CAN5008497.1]
  DAPILA1EN1_LOCUS25459 [CAN4932007.1]
CBM45+CBM45+GH13+PL1
  DAPILA1EN1_LOCUS3108 [CAN4881543.1]
CBM48
  DAPILA1EN1_LOCUS14599 [CAN4908086.1]
  DAPILA1EN2_LOCUS12880 [CAN4975196.1]
  DAPILA1EN2_LOCUS22330 [CAN4998103.1]
  DAPILA1EN1_LOCUS5232 [CAN4888276.1]
  DAPILA1EN2_LOCUS31619 [CAN5016782.1]
  DAPILA1EN2_LOCUS33727 [CAN5022431.1]
  DAPILA1EN1_LOCUS10241 [CAN4899449.1]
  DAPILA1EN2_LOCUS35413 [CAN5024259.1]
  DAPILA1EN1_LOCUS30303 [CAN4940741.1]
  DAPILA1EN1_LOCUS30014 [CAN4940452.1]
  DAPILA1EN2_LOCUS19552 [CAN4991699.1]
  DAPILA1EN2_LOCUS10441 [CAN4972062.1]
  DAPILA1EN1_LOCUS18924 [CAN4916357.1]
  DAPILA1EN2_LOCUS11472 (fragment) [CAN4973749.1]
  DAPILA1EN1_LOCUS3106 [CAN4881537.1]
  DAPILA1EN1_LOCUS23794 [CAN4927560.1]
  DAPILA1EN2_LOCUS14961 [CAN4981296.1]
  DAPILA1EN2_LOCUS31918 [CAN5017155.1]
  DAPILA1EN1_LOCUS11181 [CAN4900389.1]
  DAPILA1EN1_LOCUS12544 [CAN4902348.1]
  DAPILA1EN1_LOCUS21797 (fragment) [CAN4923566.1]
CBM48+GH13
  DAPILA1EN1_LOCUS30288 [CAN4940726.1]
  DAPILA1EN1_LOCUS28215 [CAN4938054.1]
  DAPILA1EN2_LOCUS29694 [CAN5013629.1]
  DAPILA1EN2_LOCUS19653 [CAN4991901.1]
  DAPILA1EN2_LOCUS31902 [CAN5017139.1]
  DAPILA1EN1_LOCUS15025 (fragment) [CAN4908938.1]
  DAPILA1EN1_LOCUS3862 [CAN4883179.1]
  DAPILA1EN1_LOCUS3863 [CAN4883181.1]
  DAPILA1EN1_LOCUS8805 [CAN4893322.1]
  DAPILA1EN1_LOCUS883 [CAN4876206.1]
  DAPILA1EN1_LOCUS19034 [CAN4916467.1]
  DAPILA1EN2_LOCUS24626 (fragment) [CAN5001099.1]
  DAPILA1EN2_LOCUS15391 (fragment) [CAN4982156.1]
CBM49
  DAPILA1EN1_LOCUS23482 [CAN4926936.1]
CBM50
  DAPILA1EN1_LOCUS14521 (fragment) [CAN4907930.1]
  DAPILA1EN2_LOCUS14877 (fragment) [CAN4981128.1]
  DAPILA1EN2_LOCUS12730 [CAN4975046.1]
  DAPILA1EN2_LOCUS13018 [CAN4975334.1]
  DAPILA1EN1_LOCUS12670 [CAN4902600.1]
  DAPILA1EN1_LOCUS12403 [CAN4902066.1]
  DAPILA1EN1_LOCUS14738 [CAN4908364.1]
  DAPILA1EN1_LOCUS21639 [CAN4923250.1]
  DAPILA1EN2_LOCUS13049 [CAN4975365.1]
  DAPILA1EN2_LOCUS15093 [CAN4981560.1]
  DAPILA1EN1_LOCUS12672 [CAN4902604.1]
  DAPILA1EN1_LOCUS12705 [CAN4902670.1]
  DAPILA1EN2_LOCUS12077 [CAN4974354.1]
  DAPILA1EN2_LOCUS31429 [CAN5016592.1]
  DAPILA1EN1_LOCUS12673 [CAN4902606.1]
  DAPILA1EN1_LOCUS14306 [CAN4907500.1]
  DAPILA1EN2_LOCUS24784 [CAN5001415.1]
  DAPILA1EN2_LOCUS10108 [CAN4971396.1]
  DAPILA1EN1_LOCUS27274 [CAN4934407.1]
  DAPILA1EN2_LOCUS13019 [CAN4975335.1]
  DAPILA1EN1_LOCUS11754 [CAN4900962.1]
CBM50+CBM50
  DAPILA1EN1_LOCUS1777 [CAN4877992.1]
  DAPILA1EN2_LOCUS25705 [CAN5004646.1]
CBM53
  DAPILA1EN1_LOCUS2735 (fragment) [CAN4880423.1]
CBM53+CBM53+CBM53+GT5
  DAPILA1EN2_LOCUS17722 [CAN4985683.1]
  DAPILA1EN1_LOCUS17198 [CAN4912085.1]
CBM57
  DAPILA1EN1_LOCUS25694 [CAN4932477.1]
  DAPILA1EN2_LOCUS27486 [CAN5007963.1]
  DAPILA1EN1_LOCUS29431 [CAN4939869.1]
  DAPILA1EN2_LOCUS30989 [CAN5016120.1]
  DAPILA1EN1_LOCUS18354 [CAN4915787.1]
CBM95+GT92
  DAPILA1EN1_LOCUS26906 [CAN4934039.1]
  DAPILA1EN1_LOCUS1441 [CAN4877321.1]
  DAPILA1EN2_LOCUS26122 [CAN5005236.1]
CBMnc
  DAPILA1EN1_LOCUS5099 [CAN4888010.1]
  DAPILA1EN2_LOCUS10910 [CAN4973000.1]
  DAPILA1EN2_LOCUS13094 [CAN4975410.1]
  DAPILA1EN1_LOCUS13343 [CAN4903946.1]
  DAPILA1EN1_LOCUS30988 [CAN4941426.1]
  DAPILA1EN2_LOCUS19424 [CAN4991443.1]
  DAPILA1EN1_LOCUS8048 [CAN4891805.1]
  DAPILA1EN1_LOCUS18827 [CAN4916260.1]
  DAPILA1EN2_LOCUS13383 [CAN4975957.1]
  DAPILA1EN1_LOCUS23618 [CAN4927208.1]
  DAPILA1EN1_LOCUS18056 [CAN4915489.1]
  DAPILA1EN1_LOCUS21834 [CAN4923640.1]
  DAPILA1EN2_LOCUS32623 [CAN5017860.1]
  DAPILA1EN1_LOCUS12824 [CAN4902908.1]
  DAPILA1EN1_LOCUS8864 [CAN4893440.1]
  DAPILA1EN2_LOCUS35494 [CAN5024340.1]
  DAPILA1EN1_LOCUS18353 [CAN4915786.1]
  DAPILA1EN2_LOCUS13764 [CAN4976719.1]
  DAPILA1EN2_LOCUS13657 [CAN4976505.1]
  DAPILA1EN1_LOCUS13066 [CAN4903392.1]
  DAPILA1EN1_LOCUS10229 [CAN4899437.1]
  DAPILA1EN1_LOCUS21072 [CAN4920163.1]
  DAPILA1EN1_LOCUS10673 [CAN4899881.1]
  DAPILA1EN2_LOCUS10422 [CAN4972024.1]
  DAPILA1EN2_LOCUS13169 (fragment) [CAN4975529.1]
  DAPILA1EN2_LOCUS13172 [CAN4975535.1]
  DAPILA1EN1_LOCUS12823 (fragment) [CAN4902906.1]
  DAPILA1EN1_LOCUS13067 [CAN4903394.1]
  DAPILA1EN2_LOCUS18894 [CAN4990382.1]
  DAPILA1EN2_LOCUS22543 [CAN4998316.1]
  DAPILA1EN2_LOCUS21699 [CAN4995131.1]
  DAPILA1EN1_LOCUS5791 [CAN4889187.1]
  DAPILA1EN2_LOCUS18892 [CAN4990378.1]
  DAPILA1EN1_LOCUS21837 [CAN4923646.1]
  DAPILA1EN2_LOCUS24584 [CAN5001015.1]